Organism: Triticum aestivum
Source: MapMan bin assignment (PLAZA 5.0)

Genes assigned to this bin (3):
- LOC123113439 (thioredoxin-like protein HCF164, chloroplastic)
- LOC123122957 (thioredoxin-like protein HCF164, chloroplastic)
- LOC123105147 (thioredoxin-like protein HCF164, chloroplastic)

MapMan bin: Photosynthesis > photophosphorylation > cytochrome b6/f complex > assembly > assembly factor (HCF164)
Identifier: 1.1.2.9.5
Parent bin: Photosynthesis > photophosphorylation > cytochrome b6/f complex > assembly
